Proline biosynthesis in Roseinatronobacter S2

Genome GCF_029581395.1 (Alphaproteobacteria); 4 of 4 orthologous groups present.

- ProB, Glutamate 5-kinase (COG0263; EC 2.7.2.11): P8S53_RS09935 (WP_277803813.1, 371 aa)
- ProA, Gamma-glutamyl phosphate reductase (COG0014; EC 1.2.1.41): P8S53_RS09940 (WP_277803814.1, 419 aa)
- ProC, Pyrroline-5-carboxylate reductase (COG0345; EC 1.5.1.2): P8S53_RS11870 (WP_277804178.1, 270 aa)
- OCDMu, Ornithine cyclodeaminase (COG2423; EC 4.3.1.12): P8S53_RS02330 (WP_277805562.1, 309 aa)
